DUSP4
Organism: Homo sapiens
Modification: phosphorylation
Evidence: text mining, prediction, high-throughput screens or automatic expansion of pathway diagrams; not curated as such by hand; the effect may be indirect
Protein name: Dual specificity protein phosphatase 4

Proteins and sites reported downstream:
- MAPK7: Thr219 [Reactome]; Tyr221 [Reactome]
- MAPKAPK2: Thr334 [REACH; PMID 26184564]